urea degradation II

Organism: Tarenaya hassleriana
Source: SpiderflowerCyc enzyme list, placed on PMN pathways by enzyme name (computationally predicted pathway/genome database)

Identifier: PWY-5704
Pathway class: Urea Degradation
Evidence in the reference record: computational

Summary (from the reference record of this pathway):
Many organisms possess enzymes for the transformation of urea into ammonia and CO2. and urea carboxylase, respectively. urease catalyzes the ATP independent cleavage of the amide bonds of urea, forming ammonia and CO2 in a single step. Ureases have been described in plants, fungi, and bacteria, and have been extensively characterized. This enzyme is nickel dependent, and a number of accessory proteins are necessary for formation of the active enzyme [PMID 12896998, 17205208]. The enzyme is particularly important for the human pathogen Helicobacter pylori, which uses ammonia production by urease for raising the pH in its microenvironment, as well as for controlling the pH homeostasis within the cell [PMID 17464061]. In that organism, urease accounts for 10–15% of the total protein content of the cell [PMID 9155571]. The other route of urea conversion, catalyzed by urea carboxylase, has been reported for yeast, algae [PMID 5679987, 4556303, 6753831] and some bacteria [PMID 15090492]. It is described in urea degradation I.

Reactions in order:
1. 2 H+ + urea + H2O => 2 ammonium + CO2 (EC 3.5.1.5; UREASE-RXN)
   enzyme: urease, encoded by LOC104807889, LOC104807890, LOC104808470

Genes (3): LOC104807889, LOC104807890, LOC104808470
